Vesicle trafficking > post-Golgi trafficking > vesicle tethering > GARP/EARP complexes > component VPS53/HIT1
Musa acuminata, MapMan bin assignment (PLAZA 5.0)

Identifier: 22.3.4.8.3
Parent bin: Vesicle trafficking > post-Golgi trafficking > vesicle tethering > GARP/EARP complexes

Genes assigned to this bin (2):
- Ma09_g26670
- Ma06_g32990
